Organism: Paraburkholderia dioscoreae. Proteins placed by automatic annotation (unreviewed entries).

Sub-pathway: glutaryl-CoA from L-lysine
Step 6 of 6: dihydrolipoyllysine-residue succinyltransferase (EC 2.3.1.61). Genes: sucB (PDMSB3_1704, A0A5Q4ZKL7)
  N(6)-[(R)-dihydrolipoyl]-L-lysyl-[protein] + succinyl-CoA = N(6)-[(R)-S(8)-succinyldihydrolipoyl]-L-lysyl-[protein] + CoA [RHEA:15213]

Pathway: L-lysine degradation via saccharopine pathway (amino-acid degradation) in Paraburkholderia dioscoreae.
